Organism: Pseudomonas syringae pv. tomato str. DC3000. Proteins placed by automatic annotation (unreviewed entries).

Sub-pathway: iminoaspartate from L-aspartate (oxidase route)
Step 1 of 1: L-aspartate oxidase (EC 1.4.3.16). Genes: nadB (PSPTO_4225, Q87XF3)
  L-aspartate + O2 = iminosuccinate + H2O2 [RHEA:25876]

Sub-pathway: nicotinate D-ribonucleotide from quinolinate
Step 1 of 1: nicotinate-nucleotide diphosphorylase (carboxylating) (EC 2.4.2.19). Genes: nadC (PSPTO_0948, Q888R8)
  nicotinate beta-D-ribonucleotide + CO2 + diphosphate = quinolinate + 5-phospho-alpha-D-ribose 1-diphosphate + 2 H(+) [RHEA:12733]

Pathway: NAD(+) biosynthesis (cofactor biosynthesis) in Pseudomonas syringae pv. tomato str. DC3000.
